# Cellular respiration > glycolysis > cytosolic glycolysis > enolase

Organism: Schrenkiella parvula
Source: MapMan bin assignment (PLAZA 5.0)

Genes assigned to this bin (1):
- Sp4g12290

Identifier: 2.1.1.7
Parent bin: Cellular respiration > glycolysis > cytosolic glycolysis
